Transport, Outer Membrane in Arcobacter skirrowii L403
Subsystem of EMBL GEMs Arcobacter skirrowii L403, a genome-scale metabolic model of Arcobacter skirrowii L403. It holds 12 reactions and 2 genes.
The model file names no subsystems; reactions are grouped by the subsystem or pathway that their identifiers have in BiGG, VMH, KEGG or MetaCyc, so a group may be only a fragment of its pathway.

reaction | equation | compartment | EC | gene rule | PMID
4HBALDtex: 4-hydroxybenzaldehyde transport via diffusion (extracellular to periplasm) | 4-Hydroxybenzaldehyde [extracellular space] <=> 4-Hydroxybenzaldehyde [periplasm] | several | - | WP_066407729.1 | -
ADNtex: Adenosine transport via diffusion (extracellular to periplasm) | Adenosine [extracellular space] <=> Adenosine [periplasm] | several | - | WP_066162893.1 | -
ASO4tex: Arsenate transporter (extracellular to periplasm) | Arsenate [extracellular space] <=> Arsenate [periplasm] | several | - | WP_066407729.1 | -
BZALtex: Benzaldehyde transport via diffusion (Extra-organism to periplasm) | Benzaldehyde [periplasm] <=> Benzaldehyde [extracellular space] | several | - | WP_066407729.1 | -
CATECHOLtex: Catechol transport via diffusion  extracellular to periplasm | Catechol [extracellular space] <=> Catechol [periplasm] | several | - | - | -
CRO4tex: Cromate transport via diffusion (extracellular to periplasm) | Chromate [extracellular space] <=> Chromate [periplasm] | several | - | WP_066407729.1 | -
GUAtex: Guanine transport via diffusion (extracellular to periplasm) | Guanine [extracellular space] <=> Guanine [periplasm] | several | - | WP_066162893.1 or WP_066407729.1 | -
INStex: Inosine transport via diffusion (extracellular to periplasm) | Inosine [extracellular space] <=> Inosine [periplasm] | several | - | WP_066162893.1 | -
K2L4Atex: KDO(2)-lipid IV A transport via vector (periplasm to extracellular) | KDO(2)-lipid IV(A) [periplasm] => KDO(2)-lipid IV(A) [extracellular space] | several | - | - | -
PHEMEtiex: Protoheme transport irreversible out via diffusion (periplasm to extracellular) | Protoheme [periplasm] => Protoheme [extracellular space] | several | - | - | -
TOLtex: Toluene  outer membrane porin transport | Toluene [extracellular space] <=> Toluene [periplasm] | several | - | WP_066407729.1 | -
URItex: Uridine transport via diffusion (extracellular to periplasm) | Uridine [extracellular space] <=> Uridine [periplasm] | several | - | WP_066162893.1 | -